A KEGG organism pathway
Organism: Bacteroides faecium (Prokaryotes > Bacteria > Bacteroidota > Bacteroides)
The steps and any description are KEGG's general ones. This genome's genes are matched to them by orthology.

Interactions and regulation (reference wiring, genes placed by orthology):
  bla inhibits beta-Lactam antibiotics.
  beta-Lactam antibiotics inhibits BacF7301_18870 [mrcA], mrdA, BacF7301_06705 [ftsI] and the complex of BacF7301_00550 [acrB] + BacF7301_04945 [acrA] group (BacF7301_04945 [acrA], BacF7301_06070 [acrA], BacF7301_15180 [acrA], BacF7301_24800 [acrA], BacF7301_00545 [acrA]) + BacF7301_01370 [tolC] group (BacF7301_01370 [tolC], BacF7301_16710 [tolC], BacF7301_00555 [tolC], BacF7301_02655 [tolC], BacF7301_15190 [oprM]).
  beta-Lactam antibiotics indirectly activates BacF7301_07330 [ampG]/BacF7301_17370 [ampG].
  beta-Lactam antibiotics activates BacF7301_08815 [blaR1].
  BacF7301_08815 [blaR1] inhibits BacF7301_08820 [blaI]/BacF7301_10810 [blaI].
  BacF7301_08820 [blaI]/BacF7301_10810 [blaI] represses expression of bla.

Genes:
  BacF7301_07330: AmpG family muropeptide MFS transporter [K08218]
  BacF7301_17370: AmpG family muropeptide MFS transporter [K08218]
  BacF7301_08815: TonB family protein [K02172]
  BacF7301_08820: BlaI/MecI/CopY family transcriptional regulator [K02171]
  BacF7301_10810: BlaI/MecI/CopY family transcriptional regulator [K02171]
  bla (BacF7301_12515): class A beta-lactamase, subclass A2 [K17836; EC 3.5.2.6]
  BacF7301_04945: efflux RND transporter periplasmic adaptor subunit [K03585]
  BacF7301_06070: efflux RND transporter periplasmic adaptor subunit [K03585]
  BacF7301_15180: efflux RND transporter periplasmic adaptor subunit [K03585]
  BacF7301_24800: efflux RND transporter periplasmic adaptor subunit [K03585]
  BacF7301_00545: efflux RND transporter periplasmic adaptor subunit [K03585]
  BacF7301_00550: efflux RND transporter permease subunit [K18138]
  BacF7301_15190: efflux transporter outer membrane subunit [K18139]
  BacF7301_01370: TolC family protein [K12340]
  BacF7301_16710: TolC family protein [K12340]
  BacF7301_00555: TolC family protein [K12340]
  BacF7301_02655: TolC family protein [K12340]
  BacF7301_18870: penicillin-binding protein [K05366; EC 2.4.99.28, 3.4.16.4]
  mrdA (BacF7301_08310): penicillin-binding protein 2 [K05515; EC 3.4.16.4]
  BacF7301_06705: transpeptidase family protein [K03587; EC 3.4.16.4]

This pathway is beta-Lactam resistance - Bacteroides faecium.
KEGG pathway bfc01501
Class: Human Diseases > Drug resistance: antimicrobial

Modules complete in this genome:
  beta-Lactam resistance, Bla system (M00627)
